L-histidine biosynthesis in Paraphaeosphaeria sporulosa

Class: Amino-acid biosynthesis. Proteins placed by automatic annotation (unreviewed entries).

Sub-pathway: L-histidine from 5-phospho-alpha-D-ribose 1-diphosphate
Step 1 of 9: ATP phosphoribosyltransferase (EC 2.4.2.17). Genes: CC84DRAFT_1168416 (A0A177C0C8)
  1-(5-phospho-beta-D-ribosyl)-ATP + diphosphate = 5-phospho-alpha-D-ribose 1-diphosphate + ATP [RHEA:18473]
Step 3 of 9: phosphoribosyl-AMP cyclohydrolase (EC 3.5.4.19); phosphoribosyl-ATP diphosphatase (EC 3.6.1.31); histidinol dehydrogenase (EC 1.1.1.23). Genes: CC84DRAFT_1154703 (A0A177C2N4)
  1-(5-phospho-beta-D-ribosyl)-5'-AMP + H2O = 1-(5-phospho-beta-D-ribosyl)-5-[(5-phospho-beta-D-ribosylamino)methylideneamino]imidazole-4-carboxamide [RHEA:20049]
  1-(5-phospho-beta-D-ribosyl)-ATP + H2O = 1-(5-phospho-beta-D-ribosyl)-5'-AMP + diphosphate + H(+) [RHEA:22828]
  L-histidinol + 2 NAD(+) + H2O = L-histidine + 2 NADH + 3 H(+) [RHEA:20641]
Step 4 of 9: 1-(5-phosphoribosyl)-5-[(5-phosphoribosylamino)methylideneamino]imidazole-4-carboxamide isomerase (EC 5.3.1.16). Genes: CC84DRAFT_1183680 (A0A177CR60)
  1-(5-phospho-beta-D-ribosyl)-5-[(5-phospho-beta-D-ribosylamino)methylideneamino]imidazole-4-carboxamide = 5-[(5-phospho-1-deoxy-D-ribulos-1-ylimino)methylamino]-1-(5-phospho-beta-D-ribosyl)imidazole-4-carboxamide [RHEA:15469]
Step 5 of 9: imidazole glycerol-phosphate synthase (EC 4.3.2.10); glutaminase (EC 3.5.1.2). Genes: CC84DRAFT_1158953 (A0A177CX53)
  5-[(5-phospho-1-deoxy-D-ribulos-1-ylimino)methylamino]-1-(5-phospho-beta-D-ribosyl)imidazole-4-carboxamide + L-glutamine = D-erythro-1-(imidazol-4-yl)glycerol 3-phosphate + 5-amino-1-(5-phospho-beta-D-ribosyl)imidazole-4-carboxamide + L-glutamate + H(+) [RHEA:24793]
  L-glutamine + H2O = L-glutamate + NH4(+) [RHEA:15889]
Step 6 of 9: imidazoleglycerol-phosphate dehydratase (EC 4.2.1.19). Genes: CC84DRAFT_1164007 (A0A177CFI7)
  D-erythro-1-(imidazol-4-yl)glycerol 3-phosphate = 3-(imidazol-4-yl)-2-oxopropyl phosphate + H2O [RHEA:11040]
Step 8 of 9: histidinol-phosphatase (EC 3.1.3.15). Genes: CC84DRAFT_886083 (A0A177C8J0)
  L-histidinol phosphate + H2O = L-histidinol + phosphate [RHEA:14465]
